Folate biosynthesis - Methylocystis heyeri
KEGG pathway mhey00790
Organism: Methylocystis heyeri (Prokaryotes > Bacteria > Alphaproteobacteria > Methylocystis)
Projected from a reference pathway through KEGG orthologs, so not all of it need apply to this organism.
Only part of this genome's gene assignments is listed here.
Class: Metabolism > Metabolism of cofactors and vitamins

[PreQ1 biosynthesis, GTP => 7-Aminomethyl-7-deazaguanine (module M00988, complete in this genome)]
Step 1: GTP => Formamidopyrimidine nucleoside triphosphate. GTP + H2O <=> Formamidopyrimidine nucleoside triphosphate (R00428, EC 3.5.4.16). Catalysed by GTP cyclohydrolase IA: folE (H2LOC_006835).
Step 2: Formamidopyrimidine nucleoside triphosphate => 2,5-Diaminopyrimidine nucleoside triphosphate. Formamidopyrimidine nucleoside triphosphate + H2O <=> 2,5-Diaminopyrimidine nucleoside triphosphate + Formate (R05046, EC 3.5.4.16). Catalysed by GTP cyclohydrolase IA: folE.
Step 3: 2,5-Diaminopyrimidine nucleoside triphosphate <=> 2,5-Diamino-6-(5'-triphosphoryl-3',4'-trihydroxy-2'-oxopentyl)-amino-4-oxopyrimidine (R05048, EC 3.5.4.16). Catalysed by GTP cyclohydrolase IA: folE.
Step 4: 2,5-Diamino-6-(5'-triphosphoryl-3',4'-trihydroxy-2'-oxopentyl)-amino-4-oxopyrimidine => 7,8-Dihydroneopterin 3'-triphosphate. 7,8-Dihydroneopterin 3'-triphosphate + H2O <=> 2,5-Diamino-6-(5'-triphosphoryl-3',4'-trihydroxy-2'-oxopentyl)-amino-4-oxopyrimidine (R04639, EC 3.5.4.16). Catalysed by GTP cyclohydrolase IA: folE.
Step 5: 7,8-Dihydroneopterin 3'-triphosphate => 6-Carboxy-5,6,7,8-tetrahydropterin. 7,8-Dihydroneopterin 3'-triphosphate + H2O <=> 6-Carboxy-5,6,7,8-tetrahydropterin + Acetaldehyde + Triphosphate (R09959, EC 4.1.2.50). Catalysed by 6-pyruvoyltetrahydropterin/6-carboxytetrahydropterin synthase: H2LOC_007665.
Step 6: 6-Carboxy-5,6,7,8-tetrahydropterin => 7-Carboxy-7-carbaguanine. 6-Carboxy-5,6,7,8-tetrahydropterin <=> 7-Carboxy-7-carbaguanine + Ammonia (R10002, EC 4.3.99.3). Catalysed by 7-carboxy-7-deazaguanine synthase: queE (H2LOC_007670).
Step 7: 7-Carboxy-7-carbaguanine => 7-Cyano-7-carbaguanine. 2 ATP + Ammonia + 7-Carboxy-7-carbaguanine <=> 2 AMP + 2 Diphosphate + 7-Cyano-7-carbaguanine (R09978, EC 6.3.4.20). Catalysed by 7-cyano-7-deazaguanine synthase: queC (H2LOC_007435).
Step 8: 7-Cyano-7-carbaguanine => 7-Aminomethyl-7-carbaguanine. 7-Aminomethyl-7-carbaguanine + 2 NADP+ <=> 7-Cyano-7-carbaguanine + 2 NADPH + 2 H+ (R07605, EC 1.7.1.13). Catalysed by 7-cyano-7-deazaguanine reductase: queF (H2LOC_020255).

[Molybdenum cofactor biosynthesis, GTP => molybdenum cofactor (module M00880, complete in this genome)]
Step 1: GTP => (8S)-3',8-Cyclo-7,8-dihydroguanosine 5'-triphosphate. GTP + S-Adenosyl-L-methionine + Reduced acceptor <=> (8S)-3',8-Cyclo-7,8-dihydroguanosine 5'-triphosphate + 5'-Deoxyadenosine + L-Methionine + Acceptor (R09394, EC 4.1.99.22). Catalysed by GTP 3',8-cyclase: H2LOC_019300, moaA (H2LOC_019455).
Step 2: (8S)-3',8-Cyclo-7,8-dihydroguanosine 5'-triphosphate => Precursor Z. (8S)-3',8-Cyclo-7,8-dihydroguanosine 5'-triphosphate + H2O <=> Precursor Z + Diphosphate (R11372, EC 4.6.1.17). Catalysed by cyclic pyranopterin monophosphate synthase: moaC (H2LOC_015455).
Step 3: Precursor Z => Molybdopterin. Precursor Z + 2 Thiocarboxy-[sulfur-carrier protein] <=> Molybdopterin + 2 Sulfur-carrier protein (R09395, EC 2.8.1.12). Catalysed by molybdopterin synthase catalytic subunit: H2LOC_001645.
Step 4: Molybdopterin => Adenylated molybdopterin. ATP + Molybdopterin <=> Diphosphate + Adenylated molybdopterin (R09726, EC 2.7.7.75). Catalysed by molybdopterin adenylyltransferase: H2LOC_005580.
Step 5: Adenylated molybdopterin => Molybdoenzyme molybdenum cofactor. Adenylated molybdopterin + Molybdate <=> Molybdoenzyme molybdenum cofactor + AMP + H2O (R09735, EC 2.10.1.1). Catalysed by molybdopterin molybdotransferase: H2LOC_015460.

[Tetrahydrofolate biosynthesis, GTP => THF (module M00126, partly present)]
Step 1: GTP => Formamidopyrimidine nucleoside triphosphate. Reaction R00428 (folE), as in step 1 of module M00988.
Step 2: Formamidopyrimidine nucleoside triphosphate => 2,5-Diaminopyrimidine nucleoside triphosphate. Reaction R05046 (folE), as in step 2 of module M00988.
Step 3: 2,5-Diaminopyrimidine nucleoside triphosphate => 2,5-Diamino-6-(5'-triphosphoryl-3',4'-trihydroxy-2'-oxopentyl)-amino-4-oxopyrimidine. Reaction R05048 (folE), as in step 3 of module M00988.
Step 4: 2,5-Diamino-6-(5'-triphosphoryl-3',4'-trihydroxy-2'-oxopentyl)-amino-4-oxopyrimidine => 7,8-Dihydroneopterin 3'-triphosphate. Reaction R04639 (folE), as in step 4 of module M00988.
Step 5: 7,8-Dihydroneopterin 3'-triphosphate => Dihydroneopterin phosphate. Reaction R04638.
Step 6: Dihydroneopterin phosphate => 7,8-Dihydroneopterin. Reaction R04621.
Step 7: 7,8-Dihydroneopterin => 6-(Hydroxymethyl)-7,8-dihydropterin. Reaction R03504.
Step 8: 6-(Hydroxymethyl)-7,8-dihydropterin => 6-Hydroxymethyl-7,8-dihydropterin diphosphate. ATP + 6-(Hydroxymethyl)-7,8-dihydropterin <=> AMP + 6-Hydroxymethyl-7,8-dihydropterin diphosphate (R03503, EC 2.7.6.3). Catalysed by 2-amino-4-hydroxy-6-hydroxymethyldihydropteridine diphosphokinase: folK (H2LOC_017520).
Step 9: From the product of step 7: 6-(Hydroxymethyl)-7,8-dihydropterin => Dihydropteroate. 6-(Hydroxymethyl)-7,8-dihydropterin + 4-Aminobenzoate <=> Dihydropteroate + H2O (R03066, EC 2.5.1.15). Catalysed by dihydropteroate synthase: folP (H2LOC_017515).
Step 10: From the product of step 8: 6-Hydroxymethyl-7,8-dihydropterin diphosphate => Dihydropteroate. 6-Hydroxymethyl-7,8-dihydropterin diphosphate + 4-Aminobenzoate <=> Diphosphate + Dihydropteroate (R03067, EC 2.5.1.15). Catalysed by dihydropteroate synthase: folP.
Step 11: Dihydropteroate => Dihydrofolate. ATP + Dihydropteroate + L-Glutamate <=> ADP + Orthophosphate + Dihydrofolate (R02237, EC 6.3.2.12, 6.3.2.17). Catalysed by dihydrofolate synthase / folylpolyglutamate synthase: H2LOC_018385.
Step 12: Dihydrofolate <=> Tetrahydrofolate. Tetrahydrofolate + NAD+ <=> Dihydrofolate + NADH + H+ (R00936, EC 1.5.1.3). Catalysed by dihydrofolate reductase: H2LOC_016830. Alternatively: Tetrahydrofolate + NADP+ <=> Dihydrofolate + NADPH + H+ (R00939, EC 1.5.1.3). Catalysed by dihydrofolate reductase: H2LOC_016830.

[Further reactions]
* GTP => 2,5-Diamino-6-(5-phospho-D-ribosylamino)pyrimidin-4(3H)-one. GTP + 4 H2O <=> Formate + 2,5-Diamino-6-(5-phospho-D-ribosylamino)pyrimidin-4(3H)-one + 2 Orthophosphate (R00425, EC 3.5.4.25). Catalysed by GTP cyclohydrolase II: ribA (H2LOC_012250); 3,4-dihydroxy 2-butanone 4-phosphate synthase / GTP cyclohydrolase II: ribB (H2LOC_007460).
* 7,8-Dihydroneopterin 3'-triphosphate => 6-Pyruvoyltetrahydropterin. 7,8-Dihydroneopterin 3'-triphosphate <=> 6-Pyruvoyltetrahydropterin + Triphosphate (R04286, EC 4.2.3.12). Catalysed by 6-pyruvoyltetrahydropterin/6-carboxytetrahydropterin synthase: H2LOC_007665.
* Dihydrofolate <=> Folate. Dihydrofolate + NAD+ <=> Folate + NADH + H+ (R02235, EC 1.5.1.3). Catalysed by dihydrofolate reductase: H2LOC_016830.
* Folate => Tetrahydrofolate. Tetrahydrofolate + 2 NAD+ <=> Folate + 2 NADH + 2 H+ (R00937, EC 1.5.1.3). Catalysed by dihydrofolate reductase: H2LOC_016830.
* Tetrahydrofolate <=> THF-L-glutamate. ATP + Tetrahydrofolate + L-Glutamate <=> ADP + Orthophosphate + THF-L-glutamate (R00942, EC 6.3.2.17). Catalysed by dihydrofolate synthase / folylpolyglutamate synthase: H2LOC_018385.
* Folate => Tetrahydrofolate. Tetrahydrofolate + 2 NADP+ <=> Folate + 2 NADPH + 2 H+ (R00940, EC 1.5.1.3). Catalysed by dihydrofolate reductase: H2LOC_016830.
* Dihydrofolate <=> Folate. Dihydrofolate + NADP+ <=> Folate + NADPH + H+ (R02236, EC 1.5.1.3). Catalysed by dihydrofolate reductase: H2LOC_016830.
* Tetrahydrobiopterin => 4a-Hydroxytetrahydrobiopterin. L-Phenylalanine + Tetrahydrobiopterin + Oxygen <=> L-Tyrosine + 4a-Hydroxytetrahydrobiopterin (R07211, EC 1.14.16.1). Catalysed by phenylalanine-4-hydroxylase: H2LOC_016940.
* 4a-Hydroxytetrahydrobiopterin => Dihydrobiopterin. 4a-Hydroxytetrahydrobiopterin <=> Dihydrobiopterin + H2O (R04734, EC 4.2.1.96). Catalysed by 4a-hydroxytetrahydrobiopterin dehydratase: H2LOC_017510, H2LOC_020745.
* 7,8-Dihydrobiopterin => Tetrahydrobiopterin. Tetrahydrobiopterin + NADP+ <=> 7,8-Dihydrobiopterin + NADPH + H+ (R11765, EC 1.5.1.3). Catalysed by dihydrofolate reductase: H2LOC_016830.
* Molybdoenzyme molybdenum cofactor => Guanylyl molybdenum cofactor. Molybdoenzyme molybdenum cofactor + GTP <=> Guanylyl molybdenum cofactor + Diphosphate (R11581, EC 2.7.7.77). Catalysed by molybdenum cofactor guanylyltransferase: mobA (H2LOC_003625).
* Molybdoenzyme molybdenum cofactor => Cytidylyl molybdenum cofactor. Molybdoenzyme molybdenum cofactor + CTP <=> Cytidylyl molybdenum cofactor + Diphosphate (R11582, EC 2.7.7.76). Catalysed by molybdenum cofactor cytidylyltransferase: H2LOC_008745.
* Chorismate => 4-Amino-4-deoxychorismate. Chorismate + L-Glutamine <=> 4-Amino-4-deoxychorismate + L-Glutamate (R01716, EC 2.6.1.85). Catalysed by para-aminobenzoate synthetase component I: H2LOC_006370.
* 4-Amino-4-deoxychorismate => 4-Aminobenzoate. 4-Amino-4-deoxychorismate <=> 4-Aminobenzoate + Pyruvate (R05553, EC 4.1.3.38). Catalysed by 4-amino-4-deoxychorismate lyase: H2LOC_006365.
* 5,6,7,8-Tetrahydromethanopterin => Tetrahydrosarcinapterin. ATP + 5,6,7,8-Tetrahydromethanopterin + L-Glutamate <=> ADP + Orthophosphate + Tetrahydrosarcinapterin (R09594, EC 6.3.2.33). Catalysed by tetrahydromethanopterin:alpha-L-glutamate ligase: H2LOC_003820.
* 7,8-Dihydromethanopterin => 5,6,7,8-Tetrahydromethanopterin. 5,6,7,8-Tetrahydromethanopterin + Acceptor <=> 7,8-Dihydromethanopterin + Reduced acceptor (R10802, EC 1.5.99.15). Catalysed by dihydromethanopterin reductase (acceptor): H2LOC_018400.
* 5-Phospho-alpha-D-ribose 1-diphosphate + 4-Hydroxybenzoate => 4-(beta-D-Ribofuranosyl)phenol 5'-phosphate. 5-Phospho-alpha-D-ribose 1-diphosphate + 4-Hydroxybenzoate <=> 4-(beta-D-Ribofuranosyl)phenol 5'-phosphate + CO2 + Diphosphate (R11102, EC 2.4.2.54). Catalysed by beta-ribofuranosylaminobenzene 5'-phosphate synthase: H2LOC_017505.
* THF-polyglutamate <=> THF-polyglutamate. ATP + THF-polyglutamate(n) + L-Glutamate <=> ADP + Orthophosphate + THF-polyglutamate(n+1) (R04241, EC 6.3.2.17). Catalysed by dihydrofolate synthase / folylpolyglutamate synthase: H2LOC_018385.

[Modules complete in this genome]
* Molybdenum cofactor biosynthesis, GTP => molybdenum cofactor (M00880)
* PreQ1 biosynthesis, GTP => 7-Aminomethyl-7-deazaguanine (M00988)
